Hlcs
Organism: Mus musculus (translated from human by orthology)
Identifier: Q920N2
Protein name: Biotin--protein ligase

Regulation collected from pathway and interaction resources:
1. Signalling regulators without a cited paper, each activates Hlcs: Abl2, Bmx, Camkk1, Csnk1g2, Dyrk2, Eef2k, Eif2ak1, Epha3, Ephb1, Fgfr1, Fyn, Grk5, Gsk3b, Hck, Itk, Limk2, Lyn, Map2k7, Map3k14, Map4k2, Mapk1, Mapk14, Mast1, Matk, Nek2, Nek6, Nek7, Nlk, Npr2, Pdpk1, Pkn3, Pnck, Prkacb, Prkcz, Ptk2b, Rps6ka4, Srpk1, Stk25, Stk3, Stk40, Syk, Tbk1, Tgfbr2, Tnni3k, Tssk2, Uhmk1, Wnk1, Yes1, Zap70 [Wang]; Bmpr1a, Cdk4, Cdk6, Clk2, Clk3, Mapk12, Mapkapk3, Pim1, Pkn1, Prkaca, Prkcd, Raf1, Ripk2, Ripk3, Rps6ka5, Rps6kb1, Stk24, Stk38, Trib2 [PhosphoNetworks, Wang]
2. Ar (Androgen receptor) regulates transcription of Hlcs [HTRIdb; PMID 20610535]
3. Binding partners, no direction known: Acacb [IntAct, Lit-BM-17, SPIKE; PMID 20085763]; Spata46 [HINT, HuRI, IntAct; PMID 33961781, 32296183]